One subsystem of EMBL GEMs Sphingobium chlorophenolicum L 1, a genome-scale metabolic model of Sphingobium chlorophenolicum L 1: 10 reactions and 8 genes.
The model file names no subsystems; reactions are grouped by the subsystem or pathway that their identifiers have in BiGG, VMH, KEGG or MetaCyc, so a group may be only a fragment of its pathway.

- Allantoin + H2O -> Allantoate + H+ in the cytosol. Allantoinase (EC 3.5.2.5), encoded by WP_013846259.1 or WP_013849492.1.
- 2-Oxoglutarate + L-Glutamine + 2 H+ + 2 Reduced ferredoxin -> 2 L-Glutamate + 2 Oxidized ferredoxin in the cytosol. L-glutamate ferredoxin oxidoreductase (EC 1.4.7.1), encoded by WP_013847825.1.
- CO2 + 5,10-Methylenetetrahydrofolate + NADH + Ammonium -> Glycine + NAD+ + 5,6,7,8-Tetrahydrofolate in the cytosol. GLYCL 2 (EC 2.1.2.10), encoded by WP_013847364.1.
- CO2 + H2O <-> Carbonic acid in the cytosol. Carboxylic acid dissociation, encoded by WP_013847338.1 or WP_013847339.1.
- NADH + 2 Nitric oxide + 2 O2 -> H+ + NAD+ + 2 Nitrate in the cytosol. Nitric oxide dioxygenase (EC 1.14.12.17), encoded by WP_013846618.1.
- 2 H+ + Nitrate + 2 Reduced ferredoxin -> H2O + Nitrite + 2 Oxidized ferredoxin in the cytosol. Ferredoxin-nitrate reductase (EC 1.7.7.2), encoded by WP_013847665.1.
- NADPH + 2 Nitric oxide + 2 O2 -> H+ + NADP+ + 2 Nitrate in the cytosol. Nitric oxide dioxygenase (EC 1.14.12.17), encoded by WP_013846618.1.
- 3 Ubiquinol-8 [cytosol] + 2 H+ [periplasm] + Nitrite [periplasm] -> 3 Ubiquinone-8 [cytosol] + 2 H2O [periplasm] + Ammonium [periplasm]. Nitrite Reductase (Ubiquinole-8, periplasm), no gene assigned.
- 3 Menaquinol 8 [cytosol] + 2 H+ [periplasm] + Nitrite [periplasm] -> 3 Menaquinone 8 [cytosol] + 2 H2O [periplasm] + Ammonium [periplasm]. Nitrite Reductase (Menaquinole-8, periplasm), no gene assigned.
- 2 H+ + H2O + (-)-Ureidoglycolate -> CO2 + Glyoxylate + 2 Ammonium in the cytosol. Ureidoglycolate hydrolase (EC 3.5.3.19), no gene assigned.

Genes: WP_013846259.1, WP_013849492.1, WP_013847825.1, WP_013847364.1, WP_013847338.1, WP_013847339.1, WP_013847665.1, WP_013846618.1

Subsystem: Nitrogen metabolism